# Thermoanaerobacterium thermosaccharolyticum T34

Carbohydrate-active enzymes of this genome, by CAZy family (locus or protein name [GenBank protein]).
Taxonomy ID: 1517
Lineage: cellular organisms; Bacteria; Bacillati; Bacillota; Clostridia; Thermoanaerobacterales; Thermoanaerobacteraceae; Thermoanaerobacterium
Glycoside Hydrolases (GH) in 46 proteins; GlycosylTransferases (GT) in 28 proteins; Carbohydrate Esterases (CE) in 8 proteins; Carbohydrate-Binding Modules (CBM) in 15 proteins

GH1 (5): PQ743_09175 [XXF68646.1]; PQ743_03315 [XXF70129.1]; PQ743_12115 [XXF69189.1]; PQ743_03405 [XXF70147.1]; PQ743_12120 [XXF69190.1]
GH2 (2): PQ743_03370 (fragment) [XXF70140.1]; PQ743_03365 (fragment) [XXF70139.1]
GH3 (2): PQ743_12685 [XXF69299.1]; PQ743_05205 [XXF70487.1]
GH4 (3): PQ743_12110 [XXF69188.1]; PQ743_12445 [XXF69254.1]; PQ743_02425 [XXF69972.1]
GH5 (2): PQ743_09825 [XXF68772.1]; PQ743_09800 [XXF68767.1]
GH13 (2): PQ743_09765 [XXF68760.1]; PQ743_09755 (GtfA) [XXF68758.1]
GH15 (1): PQ743_03900 [XXF70244.1]
GH18 (5): PQ743_04095 [XXF70282.1]; PQ743_10200 [XXF68839.1]; PQ743_05770 [XXF70590.1]; PQ743_05670 [XXF70572.1]; PQ743_08715 [XXF68559.1]
GH23 (2): PQ743_05850 [XXF70605.1]; PQ743_05815 [XXF70599.1]
GH28+CEnc (1): PQ743_13020 [XXF69365.1]
GH31 (1): PQ743_01085 [XXF69737.1]
GH32 (1): PQ743_09770 [XXF68761.1]
GH36 (1): PQ743_00730 [XXF69669.1]
GH43 (1): PQ743_03440 [XXF70154.1]
GH51 (2): PQ743_03410 [XXF70148.1]; PQ743_03430 [XXF70152.1]
GH65 (1): PQ743_05560 [XXF70551.1]
GH84 (1): PQ743_09590 [XXF68726.1]
GH120 (1): PQ743_01655 [XXF69840.1]
GH127 (1): PQ743_03435 [XXF70153.1]
GH130 (4): PQ743_00720 [XXF69667.1]; PQ743_09795 [XXF68766.1]; PQ743_09790 [XXF68765.1]; PQ743_09830 [XXF68773.1]
GH170 (1): PQ743_12090 [XXF69184.1]
GHnc (1): PQ743_10440 [XXF68878.1]
GT1 (2): PQ743_04655 (fragment) [XXF70386.1]; PQ743_04650 (fragment) [XXF70385.1]
GT2 (7): PQ743_07040 [XXF70825.1]; PQ743_04690 [XXF70392.1]; PQ743_04640 [XXF70383.1]; PQ743_03025 (fragment) [XXF70869.1]; PQ743_13055 [XXF69372.1]; PQ743_10600 [XXF68909.1]; PQ743_04685 [XXF70391.1]
GT4 (5): PQ743_09040 [XXF68623.1]; PQ743_04660 [XXF70387.1]; PQ743_06295 [XXF70686.1]; PQ743_00345 [XXF69599.1]; PQ743_12410 (GlgA) [XXF69248.1]
GT26 (1): PQ743_02830 [XXF70045.1]
GT28 (2): PQ743_08930 (MurG) [XXF68601.1]; PQ743_01165 [XXF69751.1]
GT35 (1): PQ743_03850 (GlgP) [XXF70234.1]
GT51 (1): PQ743_12190 [XXF69204.1]
GT84+GH189+GH94 (1): PQ743_02890 [XXF70052.1]
GT119 (3): PQ743_05960 (RodA) [XXF70627.1]; PQ743_08935 (SpovE) [XXF68602.1]; PQ743_03285 [XXF70123.1]
GTnc (3): PQ743_05685 [XXF70575.1]; PQ743_10045 [XXF68814.1]; PQ743_07500 [XXF68328.1]
GTnc+GT2+GT2 (1): PQ743_11240 [XXF69024.1]
CE4 (5): PQ743_10010 [XXF68807.1]; PQ743_07435 [XXF68317.1]; PQ743_03000 (PdaA) [XXF70073.1]; PQ743_05570 [XXF70553.1]; PQ743_03545 [XXF70174.1]
CE7 (1): PQ743_00725 [XXF69668.1]
CE9 (1): PQ743_11400 (NagA) [XXF69052.1]
CBM34+GH13 (1): PQ743_03845 [XXF70233.1]
CBM34+GH13+CBM20 (1): PQ743_03790 [XXF70223.1]
CBM50 (4): PQ743_01000 [XXF69722.1]; PQ743_04110 [XXF70285.1]; PQ743_02750 [XXF70029.1]; PQ743_13630 [XXF69484.1]
CBM50+CBM50 (3): PQ743_12360 [XXF69238.1]; PQ743_08545 [XXF68529.1]; PQ743_07190 (SafA) [XXF68273.1]
CBM50+CBM50+CBM50+CBM50 (1): PQ743_02520 [XXF69984.1]
CBM54+GH26+CBM27+CBM23+CBM59 (1): PQ743_00700 [XXF69663.1]